Type II secretion/Type IV pili in Biomaibacter acetigenes SK-G1

Genome GCF_003691585.1 (Clostridia); 11 of 27 orthologous groups present.

- GspE, Type II secretion system/type IV pilus assembly ATPase GspE/PulE/PilB (COG2804): D2962_RS08950 (WP_122014778.1, 562 aa)
- GspF, Type II secretion system/type IV pilus membrane platform protein GspF/PulF/PilC (COG1459): D2962_RS08940 (WP_120765567.1, 404 aa)
- GspL, Type II secretion system/type IV pilus alignment protein GspL/PulL/PilM (COG4972): D2962_RS08900 (WP_122014771.1, 352 aa)
- GspM, Type II secretion system/type IV pilus alignment protein GspM/PulM/PilN (COG3166): D2962_RS08895 (WP_120765558.1, 185 aa)
- GspO, Type II secretion system/type IV prepilin peptidase GspO/PulO/PilD (COG1989): D2962_RS08930 (WP_245985054.1, 234 aa)
- GspO, Type II secretion system/type IV prepilin peptidase GspO/PulO/PilD (COG2165): D2962_RS08920 (WP_162991170.1, 264 aa)
- PilO, Type II secretion system/type IV pilus alignment protein PilO (COG3167): D2962_RS08890 (WP_162991168.1, 297 aa)
- PilF, Type IV pilus assembly pilotin PilF, contains TPR repeats (COG3063): D2962_RS04320 (WP_122014235.1, 1096 aa), D2962_RS13345 (WP_245984700.1, 953 aa)
- PilT, Type IV pilus retraction ATPase PilT/PilU (COG2805): D2962_RS08945 (WP_122014777.1, 351 aa)
- PilW, Type IV pilus minor pilin/pseudopilin PilW (COG4966): D2962_RS08915 (WP_120765562.1, 156 aa)
- PilX, Type IV pilus assembly protein PilX (COG4726): D2962_RS08910 (WP_162991169.1, 166 aa)
Not found in this genome: EpsS (COG6003), FimT (COG4970), GspC (COG3031), GspD (COG1450), GspN (COG6001), GspS (COG6002), ComE (COG4796), PulJ (COG4795), FimV (COG3170), PilA (COG4969), PilE (COG4968), PilJ (COG6004), PilV (COG4967), PilY1 (COG3419), PilX2 (COG6006), PilY2 (COG6005)
